Lanosterol biosynthesis in Geospiza fortis

Class: Terpene metabolism. Proteins placed by automatic annotation (unreviewed entries).

Sub-pathway: lanosterol from farnesyl diphosphate
Step 1 of 3: squalene synthase (EC 2.5.1.21). Genes: FDFT1 (A0A6I9Z8D8)
  2 (2E,6E)-farnesyl diphosphate + NADPH + H(+) = squalene + 2 diphosphate + NADP(+) [RHEA:32295]
  2 (2E,6E)-farnesyl diphosphate + NADH + H(+) = squalene + 2 diphosphate + NAD(+) [RHEA:32299]
  presqualene diphosphate + NADPH + H(+) = squalene + diphosphate + NADP(+) [RHEA:22232]
  2 (2E,6E)-farnesyl diphosphate = presqualene diphosphate + diphosphate [RHEA:22672]
  presqualene diphosphate + NADH + H(+) = squalene + diphosphate + NAD(+) [RHEA:22228]
Step 2 of 3: squalene monooxygenase (EC 1.14.14.17). Genes: SQLE (A0A6I9HHY6)
  squalene + reduced [NADPH--hemoprotein reductase] + O2 = (S)-2,3-epoxysqualene + oxidized [NADPH--hemoprotein reductase] + H2O + H(+) [RHEA:25282]
